# Arginine biosynthesis - Microbacterium resistens
KEGG pathway mrn00220
Organism: Microbacterium resistens (Prokaryotes > Bacteria > Actinomycetota > Microbacterium)
Projected from a reference pathway through KEGG orthologs, so not all of it need apply to this organism.
Class: Metabolism > Amino acid metabolism

Ornithine-ammonia cycle (module M00978, complete in this genome):
1) Ammonia => L-Glutamine. ATP + L-Glutamate + Ammonia <=> ADP + Orthophosphate + L-Glutamine (R00253, EC 6.3.1.2). Catalysed by glutamine synthetase: glnA (K8F61_04845), K8F61_04875.
2) L-Glutamine => Carbamoyl phosphate. 2 ATP + L-Glutamine + HCO3- + H2O <=> 2 ADP + Orthophosphate + L-Glutamate + Carbamoyl phosphate (R00575, EC 6.3.5.5). Catalysed by carbamoyl-phosphate synthase large subunit: carB (K8F61_04365); carbamoyl-phosphate synthase small subunit: carA (K8F61_04370).
3) Carbamoyl phosphate => L-Citrulline. Carbamoyl phosphate + L-Ornithine <=> Orthophosphate + L-Citrulline (R01398, EC 2.1.3.3). Catalysed by ornithine carbamoyltransferase: argF (K8F61_01840).
4) L-Citrulline => N-(L-Arginino)succinate. ATP + L-Citrulline + L-Aspartate <=> AMP + Diphosphate + N-(L-Arginino)succinate (R01954, EC 6.3.4.5). Catalysed by argininosuccinate synthase: argG (K8F61_13050).
5) N-(L-Arginino)succinate => L-Arginine. N-(L-Arginino)succinate <=> Fumarate + L-Arginine (R01086, EC 4.3.2.1). Catalysed by argininosuccinate lyase: argH (K8F61_01845).
6) L-Arginine => CO2 + Ammonia. L-Arginine + 2 H2O <=> L-Ornithine + CO2 + 2 Ammonia (R13308, EC 3.5.3.27). Catalysed by arginine dihydrolase: K8F61_16105.

Ornithine biosynthesis, glutamate => ornithine (module M00028, complete in this genome):
1) L-Glutamate => N-Acetyl-L-glutamate. Acetyl-CoA + L-Glutamate <=> CoA + N-Acetyl-L-glutamate (R00259, EC 2.3.1.1). Catalysed by amino-acid N-acetyltransferase: K8F61_16430; glutamate N-acetyltransferase / amino-acid N-acetyltransferase: argJ (K8F61_01825).
2) N-Acetyl-L-glutamate => N-Acetyl-L-glutamate 5-phosphate. ATP + N-Acetyl-L-glutamate <=> ADP + N-Acetyl-L-glutamate 5-phosphate (R02649, EC 2.7.2.8). Catalysed by acetylglutamate kinase: argB (K8F61_01830).
3) N-Acetyl-L-glutamate 5-phosphate => N-Acetyl-L-glutamate 5-semialdehyde. N-Acetyl-L-glutamate 5-semialdehyde + Orthophosphate + NADP+ <=> N-Acetyl-L-glutamate 5-phosphate + NADPH + H+ (R03443, EC 1.2.1.38). Catalysed by N-acetyl-gamma-glutamyl-phosphate reductase: argC (K8F61_01820).
4) N-Acetyl-L-glutamate 5-semialdehyde => N-Acetylornithine. N-Acetylornithine + 2-Oxoglutarate <=> N-Acetyl-L-glutamate 5-semialdehyde + L-Glutamate (R02283, EC 2.6.1.11). Catalysed by acetylornithine/N-succinyldiaminopimelate aminotransferase: K8F61_01835.
5) N-Acetylornithine <=> L-Ornithine. N-Acetylornithine + L-Glutamate <=> L-Ornithine + N-Acetyl-L-glutamate (R02282, EC 2.3.1.35). Catalysed by glutamate N-acetyltransferase / amino-acid N-acetyltransferase: argJ.

Further reactions:
* L-Arginine => L-Ornithine + Urea. L-Arginine + H2O <=> L-Ornithine + Urea (R00551, EC 3.5.3.1). Catalysed by arginase: K8F61_04750, K8F61_07540.
* L-Glutamate <=> Ammonia. L-Glutamate + NADP+ + H2O <=> 2-Oxoglutarate + Ammonia + NADPH + H+ (R00248, EC 1.4.1.4). Catalysed by glutamate dehydrogenase (NADP+): gdhA (K8F61_00800).
* L-Glutamine => Ammonia. L-Glutamine + H2O <=> L-Glutamate + Ammonia (R00256, EC 3.5.1.2, 6.3.5.5). Catalysed by carbamoyl-phosphate synthase large subunit: carB; carbamoyl-phosphate synthase small subunit: carA; phosphoribosylformylglycinamidine synthase subunit PurQ / glutaminase: purQ (K8F61_11850).
* 2-Oxoglutarate => L-Glutamate. L-Alanine + 2-Oxoglutarate <=> Pyruvate + L-Glutamate (R00258, EC 2.6.1.2). Catalysed by alanine-synthesizing transaminase: K8F61_07760.
* 2-Oxoglutarate => L-Glutamate. L-Aspartate + 2-Oxoglutarate <=> Oxaloacetate + L-Glutamate (R00355, EC 2.6.1.1). Catalysed by aspartate aminotransferase: K8F61_09200.

Modules complete in this genome:
* Ornithine biosynthesis, glutamate => ornithine (M00028)
* Arginine biosynthesis, ornithine => arginine (M00844)
* Ornithine-ammonia cycle (M00978)
